29269.t000012 targets
Ricinus communis, PlantRegMap

Method: promoter scan with the factor's binding motif, no further support

Genes with the motif in their promoter (134):
30129.t000004, 28333.t000017, 29308.t000010, 30024.t000050, 29659.t000004, 29634.t000020, 28095.t000004, 29826.t000011, 29638.t000001, 27851.t000002, 29830.t000085, 29625.t000050, 30128.t000042, 29915.t000010, 29842.t000187, 29900.t000041, 29852.t000021, 30170.t000137, 30169.t000118, 27924.t000001, 32755.t000001, 29929.t000088, 29912.t000016, 59458.t000002, 30128.t000477,
30147.t000198, 30027.t000001, 30131.t000437, 29647.t000024, 29912.t000305, 30110.t000005, 29269.t000010, 29938.t000018, 55586.t000002, 30051.t000010, 35093.t000001, 29647.t000017, 29737.t000007, 29690.t000018, 30131.t000242, 28359.t000010, 30190.t000046, 28582.t000019, 31113.t000001, 30190.t000335, 30068.t000113, 27866.t000001, 30147.t000505, 32542.t000002, 29634.t000038,
29908.t000019, 30128.t000163, 29924.t000004, 28670.t000003, 30111.t000009, 28641.t000002, 35102.t000002, 29813.t000034, 33742.t000002, 29719.t000007, 28094.t000011, 30147.t000177, 29929.t000001, 34763.t000001, 27472.t000018, 29912.t000089, 29981.t000013, 28872.t000009, 40362.t000001, 29769.t000015, 30055.t000010, 30076.t000131, 29656.t000001, 29830.t000067, 33458.t000002,
30146.t000068, 35317.t000001, 30131.t000438, 28629.t000007, 32324.t000001, 40709.t000002, 29830.t000064, 37501.t000002, 27471.t000013, 30147.t000244, 29923.t000039, 30115.t000025, 29585.t000002, 52798.t000001, 29851.t000116, 29923.t000009, 30170.t000490, 33742.t000003, 34993.t000001, 29726.t000137, 59458.t000001, 30062.t000003, 29912.t000094, 29666.t000010, 28842.t000027,
30099.t000006, 30138.t000156, 35102.t000001, 40035.t000001, 28506.t000003, 30128.t000238, 27394.t000007, 30128.t000512, 28492.t000008, 29851.t000113, 30147.t000299, 30174.t000238, 30174.t000475, 28082.t000005, 58751.t000001, 29607.t000004, 30174.t000028, 33451.t000003, 28976.t000006, 30170.t000718, 30190.t000533, 38306.t000001, 29883.t000032, 29982.t000007, 29813.t000019,
35289.t000002, 55586.t000001, 29828.t000008, 30006.t000002, 30131.t000149, 29600.t000012, 27442.t000003, 29908.t000188, 29646.t000054
